L-isoleucine biosynthesis in Erysiphe pulchra

Class: Amino-acid biosynthesis. Proteins placed by automatic annotation (unreviewed entries).

Sub-pathway: 2-oxobutanoate from L-threonine
Step 1 of 1: threonine ammonia-lyase (EC 4.3.1.19). Genes: EPUL_004802 (A0A2S4PN17)
  L-threonine = 2-oxobutanoate + NH4(+) [RHEA:22108]

Sub-pathway: L-isoleucine from 2-oxobutanoate
Step 1 of 4: acetolactate synthase (EC 2.2.1.6). Genes: EPUL_003379 (A0A2S4PRK1)
  2 pyruvate + H(+) = (2S)-2-acetolactate + CO2 [RHEA:25249]
Step 3 of 4: dihydroxy-acid dehydratase (EC 4.2.1.9). Genes: EPUL_004215 (A0A2S4PNA7)
  (2R,3R)-2,3-dihydroxy-3-methylpentanoate = (S)-3-methyl-2-oxopentanoate + H2O [RHEA:27694]
  (2R)-2,3-dihydroxy-3-methylbutanoate = 3-methyl-2-oxobutanoate + H2O [RHEA:24809]

Not placed at a step:
Other members. Genes: EPUL_006170 (A0A2S4PJI9), EPUL_005286 (A0A2S4PP76)
